Cytoskeleton organisation > microfilament network > actin-membrane compartment interaction
Lolium perenne, MapMan bin assignment (PLAZA 5.0)

Identifier: 20.2.5
Parent bin: Cytoskeleton organisation > microfilament network
Child terms with annotated genes: Cytoskeleton organisation > microfilament network > actin-membrane compartment interaction > NET-type actin-membrane nexus protein families (11)

Cytoskeleton organisation > microfilament network > actin-membrane compartment interaction > NET-type actin-membrane nexus protein families (11):
- V3.Lp_chr3_0G2158
- V3.Lp_chr2_0G18282
- V3.Lp_chr5_0G1758
- V3.Lp_chr3_0G2160
- V3.Lp_chr2_0G2514
- V3.Lp_chr3_0G25936
- V3.Lp_chr4_0G25896
- V3.Lp_chr1_0G14824
- V3.Lp_chr4_0G9252
- V3.Lp_chr2_0G722
- V3.Lp_chr1_0G1518
